Organism: Caballeronia temeraria. Proteins placed by automatic annotation (unreviewed entries).

Sub-pathway: D-alanine from L-alanine
Step 1 of 1: alanine racemase (EC 5.1.1.1). Genes: AWB76_01746 (A0A158A4B3), AWB76_02664 (A0A158AN54)
  L-alanine = D-alanine [RHEA:20249]

Pathway: D-alanine biosynthesis (amino-acid biosynthesis) in Caballeronia temeraria.
